Organism: Eutrema salsugineum. Proteins placed by automatic annotation (unreviewed entries).

Sub-pathway: AMP from adenine
Step 1 of 1: adenine phosphoribosyltransferase (EC 2.4.2.7). Genes: EUTSA_v10019519mg (V4KIH2), EUTSA_v10008627mg (V4KVQ5), EUTSA_v10014752mg (V4LBM3), EUTSA_v10026345mg (V4MID2)
  AMP + diphosphate = 5-phospho-alpha-D-ribose 1-diphosphate + adenine [RHEA:16609]

Sub-pathway: AMP from adenosine
Step 1 of 1: adenosine kinase (EC 2.7.1.20). Genes: EUTSA_v10014008mg (V4LCV3), EUTSA_v10021067mg (V4M2M6)
  adenosine + ATP = AMP + ADP + H(+) [RHEA:20824]

Pathway: AMP biosynthesis via salvage pathway (purine metabolism) in Eutrema salsugineum.
